Organism: Geosporobacter subterraneus DSM 17957. Proteins placed by automatic annotation (unreviewed entries).

Sub-pathway: phosphatidylethanolamine from CDP-diacylglycerol
Step 2 of 2: phosphatidylserine decarboxylase (EC 4.1.1.65). Genes: psd (SAMN02745975_00381, A0A1M6D4X5)
  a 1,2-diacyl-sn-glycero-3-phospho-L-serine + H(+) = a 1,2-diacyl-sn-glycero-3-phosphoethanolamine + CO2 [RHEA:20828]

Pathway: phosphatidylethanolamine biosynthesis (phospholipid metabolism) in Geosporobacter subterraneus DSM 17957.
